Corynebacterium-Pseudopelargi (paromita98/RECONSTRUCTION-OF-GENOME-SCALE-METABOLIC-MODEL): CMP-legionaminate biosynthesis I
Organism: Corynebacterium pseudopelargi
3 reactions and 2 genes.

1. L-glutamine:D-fructose-6-phosphate isomerase (deaminating), EC 2.6.1.16, 5.3.1.19
   L-Glutamine + D-fructose-6-phosphate <=> L-Glutamate + D-Glucosamine phosphate  (cytosol)
   Genes: NZ_CP033898_1_690604_692472

2. L-glutamine:D-fructose-6-phosphate isomerase (deaminating), EC 2.6.1.16, 5.3.1.19
   L-Glutamine + 6-O-phosphonato-beta-D-fructofuranose <=> L-Glutamate + D-Glucosamine phosphate  (cytosol)
   Genes: NZ_CP033898_1_690604_692472

3. D-Glucosamine 1-phosphate 1,6-phosphomutase, EC 5.4.2.10
   D-Glucosamine1-phosphate <=> D-Glucosamine phosphate  (cytosol)
   Genes: NZ_CP033898_1_1936657_1935323